Protoheme biosynthesis in Microbacterium radiodurans

Class: Porphyrin-containing compound metabolism. Proteins placed by automatic annotation (unreviewed entries).

Member: coproporphyrin ferrochelatase (EC 4.99.1.9). Genes: cpfC (F6B42_06045, A0A5J5IRS2)
  Fe-coproporphyrin III + 2 H(+) = coproporphyrin III + Fe(2+) [RHEA:49572]
